One subsystem of AGORA2 Paeniclostridium sordellii R32462, a genome-scale metabolic model of Paeniclostridium sordellii R32462, version 2.01: 10 reactions and 7 genes.
Reactions are grouped by the subsystem they have in other AGORA2 strains.

reaction | equation | compartment | EC | gene rule | PMID
Acetoacetyl Coenzyme A:Acetate Coa-Transferase | Acetoacetate + ATP + Coenzyme A -> Acetoacetyl-CoA + AMP + Diphosphate | cytoplasm | 6.2.1.16 | unknown gene and Paeniclostridium_sordellii_R32462__.RAST.CDS.2359 | -
Methylmalonyl-CoA mutase | Succinyl-CoA <-> (R)-methylmalonyl-CoA(5-) | cytoplasm | 5.4.99.2 | Paeniclostridium_sordellii_R32462__.RAST.CDS.1439 | -
methylmalonyl-CoA epimerase | (R)-methylmalonyl-CoA(5-) <-> (S)-methylmalonyl-CoA(5-) | cytoplasm | 5.1.99.1 | Paeniclostridium_sordellii_R32462__.RAST.CDS.1436 | -
2-Oxobutanoate formate lyase | 2-Oxobutanoate + Coenzyme A -> Formate + Propanoyl-CoA | cytoplasm | 2.3.1.54 | Paeniclostridium_sordellii_R32462__.RAST.CDS.1525 or Paeniclostridium_sordellii_R32462__.RAST.CDS.376 or Paeniclostridium_sordellii_R32462__.RAST.CDS.2947 | -
2-Methylcitrate Synthase | Water + Oxaloacetate + Propanoyl-CoA -> 2-methylcitrate(3-) + Coenzyme A + proton | cytoplasm | 2.3.3.5 | - | -
2-methylcitrate dehydratase | 2-methylcitrate(3-) -> (Z)-but-2-ene-1,2,3-tricarboxylate + Water | cytoplasm | 4.2.1.79 | - | -
2-Methylisocitrate Dehydratase | (Z)-but-2-ene-1,2,3-tricarboxylate + Water <-> (2S,3R)-3-hydroxybutane-1,2,3-tricarboxylate | cytoplasm | 4.2.1.99 | - | -
methylisocitrate lyase | (2S,3R)-3-hydroxybutane-1,2,3-tricarboxylate <-> Pyruvate + Succinate | cytoplasm | 4.1.3.30 | - | -
Phosphate acetyltransferase | hydrogenphosphate + Propanoyl-CoA -> Coenzyme A + Propanoyl phosphate | cytoplasm | 2.3.1.8 | - | -
Propionate kinase | ADP + Propanoyl phosphate <-> ATP + Propionate | cytoplasm | 2.7.2.1 | Paeniclostridium_sordellii_R32462__.RAST.CDS.2493 | -

Genes: Paeniclostridium_sordellii_R32462__.RAST.CDS.2359, Paeniclostridium_sordellii_R32462__.RAST.CDS.1436, Paeniclostridium_sordellii_R32462__.RAST.CDS.1439, Paeniclostridium_sordellii_R32462__.RAST.CDS.1525, Paeniclostridium_sordellii_R32462__.RAST.CDS.376, Paeniclostridium_sordellii_R32462__.RAST.CDS.2947, Paeniclostridium_sordellii_R32462__.RAST.CDS.2493

Subsystem: Propanoate metabolism